NAD(+) biosynthesis in Neorhizobium galegae bv. orientalis str. HAMBI 540

Class: Cofactor biosynthesis. Proteins placed by automatic annotation (unreviewed entries).

Sub-pathway: iminoaspartate from L-aspartate (oxidase route)
Step 1 of 1: L-aspartate oxidase (EC 1.4.3.16). Genes: RG540_CH24120 (A0A068SU25)
  L-aspartate + O2 = iminosuccinate + H2O2 [RHEA:25876]

Sub-pathway: nicotinate D-ribonucleotide from nicotinate
Step 1 of 1: nicotinate phosphoribosyltransferase (EC 6.3.4.21). Genes: pncB (RG540_CH43530, A0A068SZB3)
  5-phospho-alpha-D-ribose 1-diphosphate + nicotinate + ATP + H2O = nicotinate beta-D-ribonucleotide + ADP + phosphate + diphosphate [RHEA:36163]

Sub-pathway: quinolinate from L-kynurenine
Step 2 of 3: kynureninase (EC 3.7.1.3). Genes: kynU (RG540_CH39670, A0A068SUY2)
  L-kynurenine + H2O = anthranilate + L-alanine + H(+) [RHEA:16813]
  3-hydroxy-L-kynurenine + H2O = 3-hydroxyanthranilate + L-alanine + H(+) [RHEA:25143]

Sub-pathway: quinolinate from iminoaspartate
Step 1 of 1: quinolinate synthase (EC 2.5.1.72). Genes: nadA (RG540_CH24130, A0A068SS37)
  iminosuccinate + dihydroxyacetone phosphate = quinolinate + phosphate + 2 H2O + H(+) [RHEA:25888]

Sub-pathway: nicotinate D-ribonucleotide from quinolinate
Step 1 of 1: nicotinate-nucleotide diphosphorylase (carboxylating) (EC 2.4.2.19). Genes: RG540_CH24110 (A0A068SRT1)
  nicotinate beta-D-ribonucleotide + CO2 + diphosphate = quinolinate + 5-phospho-alpha-D-ribose 1-diphosphate + 2 H(+) [RHEA:12733]

Sub-pathway: deamido-NAD(+) from nicotinate D-ribonucleotide
Step 1 of 1: nicotinate-nucleotide adenylyltransferase (EC 2.7.7.18). Genes: nadD (RG540_CH39920, A0A068SWH7)
  nicotinate beta-D-ribonucleotide + ATP + H(+) = deamido-NAD(+) + diphosphate [RHEA:22860]

Sub-pathway: NAD(+) from deamido-NAD(+) (L-Gln route)
Step 1 of 1: NAD(+) synthase (glutamine-hydrolyzing) (EC 6.3.5.1). Genes: nadE (RG540_CH16970, A0A068SPX8)
  deamido-NAD(+) + L-glutamine + ATP + H2O = L-glutamate + AMP + diphosphate + NAD(+) + H(+) [RHEA:24384]

Sub-pathway: NAD(+) from deamido-NAD(+) (ammonia route)
Step 1 of 1: NAD(+) synthase (EC 6.3.1.5). Genes: nadE (RG540_CH00900, A0A068SJR0), RG540_PA13100 (A0A068T1Q9)
  deamido-NAD(+) + NH4(+) + ATP = AMP + diphosphate + NAD(+) + H(+) [RHEA:21188]
